Organism: Cereibacter sphaeroides 2.4.1. Proteins placed by automatic annotation (unreviewed entries).

Sub-pathway: 2-oxobutanoate from pyruvate
Step 1 of 3: (R)-citramalate synthase (EC 2.3.3.21). Genes: RSP_2723 (Q3J2V6)
  pyruvate + acetyl-CoA + H2O = (3R)-citramalate + CoA + H(+) [RHEA:19045]

Sub-pathway: L-isoleucine from 2-oxobutanoate
Step 1 of 4: acetolactate synthase (EC 2.2.1.6). Genes: RSP_2637 (Q3J342), ilvH (RSP_2636, Q3J343)
  2 pyruvate + H(+) = (2S)-2-acetolactate + CO2 [RHEA:25249]
Step 4 of 4: branched-chain-amino-acid transaminase (EC 2.6.1.42). Genes: ilvE1 (RSP_1140, Q3IYR0)
  L-isoleucine + 2-oxoglutarate = (S)-3-methyl-2-oxopentanoate + L-glutamate [RHEA:24801]
  L-valine + 2-oxoglutarate = 3-methyl-2-oxobutanoate + L-glutamate [RHEA:24813]
  L-leucine + 2-oxoglutarate = 4-methyl-2-oxopentanoate + L-glutamate [RHEA:18321]

Pathway: L-isoleucine biosynthesis (amino-acid biosynthesis) in Cereibacter sphaeroides 2.4.1.
